# Lysine biosynthesis - Siansivirga zeaxanthinifaciens
KEGG pathway sze00300
Organism: Siansivirga zeaxanthinifaciens (Prokaryotes > Bacteria > Bacteroidota > Siansivirga)
Projected from a reference pathway through KEGG orthologs, so not all of it need apply to this organism.
Only part of this genome's gene assignments is listed here.
Class: Metabolism > Amino acid metabolism

[Lysine biosynthesis, succinyl-DAP pathway, aspartate => lysine (module M00016, partly present)]
1) L-Aspartate => 4-Phospho-L-aspartate. ATP + L-Aspartate <=> ADP + 4-Phospho-L-aspartate (R00480, EC 2.7.2.4). Catalysed by aspartate kinase: AW14_02570, AW14_04290; bifunctional aspartokinase / homoserine dehydrogenase 1: AW14_06075, AW14_11635.
2) 4-Phospho-L-aspartate => L-Aspartate 4-semialdehyde. Reaction R02291.
3) L-Aspartate 4-semialdehyde => (2S,4S)-4-Hydroxy-2,3,4,5-tetrahydrodipicolinate. L-Aspartate 4-semialdehyde + Pyruvate <=> (2S,4S)-4-Hydroxy-2,3,4,5-tetrahydrodipicolinate + H2O (R10147, EC 4.3.3.7). Catalysed by 4-hydroxy-tetrahydrodipicolinate synthase: AW14_13850.
4) (2S,4S)-4-Hydroxy-2,3,4,5-tetrahydrodipicolinate => 2,3,4,5-Tetrahydrodipicolinate. 2,3,4,5-Tetrahydrodipicolinate + NAD+ + H2O <=> (2S,4S)-4-Hydroxy-2,3,4,5-tetrahydrodipicolinate + NADH + H+ (R04198, EC 1.17.1.8). Catalysed by 4-hydroxy-tetrahydrodipicolinate reductase: AW14_08755. Alternatively: 2,3,4,5-Tetrahydrodipicolinate + NADP+ + H2O <=> (2S,4S)-4-Hydroxy-2,3,4,5-tetrahydrodipicolinate + NADPH + H+ (R04199, EC 1.17.1.8). Catalysed by 4-hydroxy-tetrahydrodipicolinate reductase: AW14_08755.
5) 2,3,4,5-Tetrahydrodipicolinate => N-Succinyl-2-L-amino-6-oxoheptanedioate. Succinyl-CoA + 2,3,4,5-Tetrahydrodipicolinate + H2O <=> CoA + N-Succinyl-2-L-amino-6-oxoheptanedioate (R04365, EC 2.3.1.117). Catalysed by 2,3,4,5-tetrahydropyridine-2,6-dicarboxylate N-succinyltransferase: AW14_14200.
6) N-Succinyl-2-L-amino-6-oxoheptanedioate <=> N-Succinyl-LL-2,6-diaminoheptanedioate. N-Succinyl-LL-2,6-diaminoheptanedioate + 2-Oxoglutarate <=> N-Succinyl-2-L-amino-6-oxoheptanedioate + L-Glutamate (R04475, EC 2.6.1.17). Catalysed by acetylornithine/N-succinyldiaminopimelate aminotransferase: AW14_06010, AW14_09695.
7) N-Succinyl-LL-2,6-diaminoheptanedioate => LL-2,6-Diaminoheptanedioate. Reaction R02734.
8) LL-2,6-Diaminoheptanedioate <=> meso-2,6-Diaminoheptanedioate (R02735, EC 5.1.1.7). Catalysed by diaminopimelate epimerase: AW14_13955.
9) meso-2,6-Diaminoheptanedioate => L-Lysine. meso-2,6-Diaminoheptanedioate <=> L-Lysine + CO2 (R00451, EC 4.1.1.20). Catalysed by diaminopimelate decarboxylase: AW14_14305.

[Further reactions]
  2,3,4,5-Tetrahydrodipicolinate <=> LL-2,6-Diaminoheptanedioate. LL-2,6-Diaminoheptanedioate + 2-Oxoglutarate <=> 2,3,4,5-Tetrahydrodipicolinate + L-Glutamate + H2O (R07613, EC 2.6.1.83). Catalysed by LL-diaminopimelate aminotransferase: AW14_06200.
  meso-2,6-Diaminoheptanedioate => UDP-N-acetylmuramoyl-L-alanyl-gamma-D-glutamyl-meso-2,6-diaminopimelate. ATP + UDP-N-acetylmuramoyl-L-alanyl-D-glutamate + meso-2,6-Diaminoheptanedioate <=> ADP + Orthophosphate + UDP-N-acetylmuramoyl-L-alanyl-gamma-D-glutamyl-meso-2,6-diaminopimelate (R02788, EC 6.3.2.13). Catalysed by UDP-N-acetylmuramoyl-L-alanyl-D-glutamate--2,6-diaminopimelate ligase: AW14_00135.
  UDP-N-acetylmuramoyl-L-alanyl-gamma-D-glutamyl-meso-2,6-diaminopimelate => UDP-N-acetylmuramoyl-L-alanyl-D-glutamyl-6-carboxy-L-lysyl-D-alanyl-D-alanine. ATP + UDP-N-acetylmuramoyl-L-alanyl-gamma-D-glutamyl-meso-2,6-diaminopimelate + D-Alanyl-D-alanine <=> ADP + Orthophosphate + UDP-N-acetylmuramoyl-L-alanyl-D-glutamyl-6-carboxy-L-lysyl-D-alanyl-D-alanine (R04617, EC 6.3.2.10). Catalysed by UDP-N-acetylmuramoyl-tripeptide--D-alanyl-D-alanine ligase: AW14_01490.
  L-Homoserine <=> L-Aspartate 4-semialdehyde. L-Homoserine + NAD+ <=> L-Aspartate 4-semialdehyde + NADH + H+ (R01773, EC 1.1.1.3). Catalysed by bifunctional aspartokinase / homoserine dehydrogenase 1: AW14_06075, AW14_11635.
  L-Homoserine <=> L-Aspartate 4-semialdehyde. L-Homoserine + NADP+ <=> L-Aspartate 4-semialdehyde + NADPH + H+ (R01775, EC 1.1.1.3). Catalysed by bifunctional aspartokinase / homoserine dehydrogenase 1: AW14_06075, AW14_11635.
